# Hdhd5
Organism: Mus musculus (translated from human by orthology)
Evidence: text mining, prediction, high-throughput screens or automatic expansion of pathway diagrams; not curated as such by hand
Identifier: Q91WM2
Protein name: Haloacid dehalogenase-like hydrolase domain-containing 5

Text-mined or predicted regulation:
- Transcription factors without a cited paper, each regulates transcription of Hdhd5: E2f4 [ARACNe-GTEx, PAZAR, DoRothEA confidence D]; E2f6 [ENCODE-proximal]; Egr1, Ets1, Fos, Mitf, Tfap2c [PAZAR, DoRothEA confidence D]; Vdr [ReMap, DoRothEA confidence D]